Subunit: KCNJ8
Organism: Homo sapiens

Predicted complexes listed under this subunit:
1. CD1E, KCNJ8 [hu.MAP3]
2. CD1E, KCNJ8, HFE [hu.MAP3]